AGORA2 Klebsiella oxytoca MGH88: Nitrogen metabolism
Organism: Klebsiella oxytoca MGH88
3 reactions and 2 genes.
Reactions are grouped by the subsystem they have in other AGORA2 strains.

1. nitric oxide dioxygenase, EC 1.14.12.17
   NADH + 2 Nitric oxide + 2 O2 => H+ + NAD+ + 2 Nitrate  (cytoplasm)
   Genes: Klebsiella_oxytoca_MGH88__.RAST.CDS.351

2. nitric oxide dioxygenase, EC 1.14.12.17
   NADPH + 2 Nitric oxide + 2 O2 => H+ + NADP+ + 2 Nitrate  (cytoplasm)
   Genes: Klebsiella_oxytoca_MGH88__.RAST.CDS.351

3. Ureidoglycolate hydrolase, EC 3.5.3.19
   H2O + 2 H+ + (-)-Ureidoglycolate => CO2 + glyoxylate + 2 Ammonium  (cytoplasm)
   Genes: Klebsiella_oxytoca_MGH88__.RAST.CDS.3119